Pectin degradation in Aspergillus carbonarius ITEM 5010

Class: Glycan metabolism. Proteins placed by automatic annotation (unreviewed entries).

Sub-pathway: 2-dehydro-3-deoxy-D-gluconate from pectin
Step 1 of 5: pectinesterase (EC 3.1.1.11). Genes: ASPCADRAFT_210501 (A0A1R3RC92), ASPCADRAFT_142656 (A0A1R3RVF4)
  [(1->4)-alpha-D-galacturonosyl methyl ester](n) + n H2O = [(1->4)-alpha-D-galacturonosyl](n) + n methanol + n H(+) [RHEA:22380]

Not placed at a step:
Other members. Genes: ASPCADRAFT_161858 (A0A1R3S0G9)
